Corynebacterium-Pseudopelargi (paromita98/RECONSTRUCTION-OF-GENOME-SCALE-METABOLIC-MODEL): fatty acid beta-oxidation (peroxisome, yeast)
Organism: Corynebacterium pseudopelargi
6 reactions.

reaction | equation | compartment | EC | gene rule | PMID
butanoyl-CoA:acetyl-CoA C-butanoyltransferase | Acetyl-CoA + Butyryl-CoA ⇌ CoA + 3-Oxohexanoyl-CoA | cytosol | 2.3.1.16, 2.3.1.9 | - | -
acyl-CoA oxidase (octadecanoyl-CoA), peroxisomal | H+ + O2 + strcoa → H2O2 + (2E)-Octadecenoyl-CoA | cytosol | 1.3.3.6 | - | -
acyl-CoA oxidase (hexadecanoyl-CoA), peroxisomal | O2 + Palmitoyl-CoA → H2O2 + (2E)-Hexadecenoyl-CoA | cytosol | 1.3.3.6 | - | -
acyl-CoA oxidase | O2 + Myristoyl-CoA → H2O2 + (2E)-Tetradecenoyl-CoA | cytosol | 1.3.3.6 | - | -
acyl-CoA oxidase (dodecanoyl-CoA), peroxisomal | O2 + Lauroyl-CoA → H2O2 + (2E)-Dodecenoyl-CoA | cytosol | 1.3.3.6 | - | -
acyl-CoA oxidase (decanoyl-CoA), peroxisomal | O2 + Decanoyl-CoA → H2O2 + (2E)-Decenoyl-CoA | cytosol | 1.3.3.6 | - | -